Phytohormone action > salicylic acid > perception and signal transduction
Manihot esculenta, MapMan bin assignment (MapMan store resource 540)

Identifier: 11.8.2
Parent bin: Phytohormone action > salicylic acid
Child terms with annotated genes: Phytohormone action > salicylic acid > perception and signal transduction > receptor protein (NPR3/4) (2); Phytohormone action > salicylic acid > perception and signal transduction > receptor protein (NPR1) (1)

Phytohormone action > salicylic acid > perception and signal transduction > receptor protein (NPR3/4) (2):
LOC110599699, LOC110603600

Phytohormone action > salicylic acid > perception and signal transduction > receptor protein (NPR1) (1):
LOC110604101
